D-alanine biosynthesis in Hungatella hathewayi WAL-18680

Class: Amino-acid biosynthesis. Proteins placed by automatic annotation (unreviewed entries).

Sub-pathway: D-alanine from L-alanine
Step 1 of 1: alanine racemase (EC 5.1.1.1). Genes: HMPREF9473_01659 (G5IDV2)
  L-alanine = D-alanine [RHEA:20249]
